Phosphatidylethanolamine biosynthesis in Fictibacillus arsenicus

Class: Phospholipid metabolism. Proteins placed by automatic annotation (unreviewed entries).

Sub-pathway: phosphatidylethanolamine from CDP-diacylglycerol
Step 2 of 2: phosphatidylserine decarboxylase (EC 4.1.1.65). Genes: psd (ABE41_010580, A0A1B1Z522)
  a 1,2-diacyl-sn-glycero-3-phospho-L-serine + H(+) = a 1,2-diacyl-sn-glycero-3-phosphoethanolamine + CO2 [RHEA:20828]
